Reactions with no subsystem in Naumovozyma castellii (part 1 of 19)
Subsystem of ecModel_batch_improved (Yeast-Species-GEMs, ec_Naumovozyma_castellii_GEM), a genome-scale metabolic model of Naumovozyma castellii. It holds 3468 reactions and 634 genes.

- 4-amino-4-deoxychorismate -> 4-aminobenzoate + H+ + pyruvate in the cytoplasm. 4-aminobenzoate synthase (EC 4.1.3.38), encoded by G0VGT5_NAUCC.
- 4-aminobenzoate [cytoplasm] -> 4-aminobenzoate [extracellular]. 4-aminobenzoate transport, no gene assigned.
- 4-aminobenzoate [extracellular] -> 4-aminobenzoate [cytoplasm]. 4-aminobenzoate transport (reversible), no gene assigned.
- 4-aminobenzoate [cytoplasm] -> 4-aminobenzoate [mitochondrion]. 4-aminobenzoate transport, no gene assigned.
- 4-aminobenzoate [mitochondrion] -> 4-aminobenzoate [cytoplasm]. 4-aminobenzoate transport (reversible), no gene assigned.
- H+ [cytoplasm] + pyruvate [cytoplasm] -> H+ [mitochondrion] + pyruvate [mitochondrion]. pyruvate transport, encoded by (G0VEG2_NAUCC and G0VG32_NAUCC) or (G0VEG2_NAUCC and G0VDT7_NAUCC).
- (R)-lactate [cytoplasm] + pyruvate [mitochondrion] -> (R)-lactate [mitochondrion] + pyruvate [cytoplasm]. D-lactate/pyruvate antiport, no gene assigned.
- (R)-lactate [mitochondrion] + pyruvate [cytoplasm] -> (R)-lactate [cytoplasm] + pyruvate [mitochondrion]. D-lactate/pyruvate antiport (reversible), no gene assigned.
- (R)-lactate [cytoplasm] + H+ [cytoplasm] -> (R)-lactate [mitochondrion] + H+ [mitochondrion]. D-lactate transport, no gene assigned.
- H+ + 2 pyruvate -> CO2 + (2S)-2-acetolactate in the cytoplasm. pyruvate:pyruvate acetaldehydetransferase (decarboxylating); (S)-2-acetolactate pyruvate-lyase (carboxylating) (EC 2.2.1.6), no gene assigned. NOTES: metabolites observed in metabolomics data (PR #156)
- H+ + NADPH + (2S)-2-acetolactate -> NADP(+) + (R)-2,3-dihydroxy-3-methylbutanoate in the cytoplasm. (R)-2,3-dihydroxy-3-methylbutanoate:NADP+ oxidoreductase (isomerizing) (reversible) (EC 1.1.1.383, 1.1.1.86), no gene assigned. NOTES: metabolites observed in metabolomics data (PR #156)
- D-arabinose + NADP(+) -> D-arabinono-1,4-lactone + H+ + NADPH in the cytoplasm. D-arabinose 1-dehydrogenase (NADP) (EC 1.1.1.117), encoded by G0VK76_NAUCC.
- D-arabinono-1,4-lactone + oxygen -> dehydro-D-arabinono-1,4-lactone + hydrogen peroxide in the cytoplasm. D-arabinono-1,4-lactone oxidase (EC 1.1.3.37), encoded by G0VBZ6_NAUCC.
- dehydro-D-arabinono-1,4-lactone + hydrogen peroxide -> D-arabinono-1,4-lactone + oxygen in the cytoplasm. D-arabinono-1,4-lactone oxidase (reversible) (EC 1.1.3.37), encoded by G0VBZ6_NAUCC.
- NADP(+) [cytoplasm] -> NADP(+) [endoplasmic reticulum]. NADP(+) transport, no gene assigned.
- NADP(+) [endoplasmic reticulum] -> NADP(+) [cytoplasm]. NADP(+) transport (reversible), no gene assigned.
- NADP(+) [cytoplasm] -> NADP(+) [endoplasmic reticulum membrane]. NADP(+) transport, cytoplasm-ER membrane, no gene assigned.
- NADP(+) [endoplasmic reticulum membrane] -> NADP(+) [cytoplasm]. NADP(+) transport, cytoplasm-ER membrane (reversible), no gene assigned.
- NADP(+) [cytoplasm] -> NADP(+) [lipid particle]. NADP(+) transport, cytoplasm-lipid particle, no gene assigned.
- NADP(+) [lipid particle] -> NADP(+) [cytoplasm]. NADP(+) transport, cytoplasm-lipid particle (reversible), no gene assigned.
- NADP(+) + (S)-benzoin -> H+ + NADPH + benzil in the cytoplasm. Benzil reductase ((S)-benzoin forming) IRC24 (EC 1.1.1.320) (Increased recombination centers protein 24), encoded by NCAS0H03570. NOTES: added after new annotation (PR #142)
- H+ + NADPH + benzil -> NADP(+) + (S)-benzoin in the cytoplasm. Benzil reductase ((S)-benzoin forming) IRC24 (EC 1.1.1.320) (Increased recombination centers protein 24) (reversible), encoded by NCAS0H03570. NOTES: added after new annotation (PR #142)
- 4-aminobutanal + H2O + NADP(+) -> gamma-aminobutyrate + 2 H+ + NADPH in the cytoplasm. 4-Aminobutyraldehyde:NAD+ oxidoreductase (EC 1.2.1.3), encoded by G0VGL4_NAUCC. NOTES: added after new annotation (PR #142)
- gamma-aminobutyrate [cytoplasm] -> gamma-aminobutyrate [mitochondrion]. 4-aminobutyrate transport, no gene assigned.
- gamma-aminobutyrate [mitochondrion] -> gamma-aminobutyrate [cytoplasm]. 4-aminobutyrate transport (reversible), no gene assigned.
- NADP(+) + pyridoxine -> H+ + NADPH + pyridoxal in the cytoplasm. Pyridoxine:NADP+ 4-oxidoreductase (EC 1.1.1.65), encoded by NCAS0G03040 or NCAS0A11670. NOTES: added after new annotation (PR #142)
- ATP + pyridoxal -> ADP + H+ + pyridoxal 5'-phosphate in the cytoplasm. pyridoxal kinase, encoded by G0V6B9_NAUCC.
- H+ + 3 H2O + L-glutamate + phosphate + pyridoxal 5'-phosphate -> glyceraldehyde 3-phosphate + L-glutamine + aldehydo-D-ribose 5-phosphate in the cytoplasm. D-ribose 5-phosphate,D-glyceraldehyde 3-phosphate pyridoxal 5-phosphate-lyase (glutamine-hydrolyzing) (reversible) (EC 4.3.3.6, 3.5.1.2), encoded by NCAS0H03640. NOTES: added after new annotation (PR #142)
- glyceraldehyde 3-phosphate + L-glutamine + aldehydo-D-ribose 5-phosphate -> H+ + 3 H2O + L-glutamate + phosphate + pyridoxal 5'-phosphate in the cytoplasm. D-ribose 5-phosphate,D-glyceraldehyde 3-phosphate pyridoxal 5-phosphate-lyase (glutamine-hydrolyzing) (EC 4.3.3.6, 3.5.1.2), encoded by NCAS0H03640. NOTES: added after new annotation (PR #142)
- L-aspartate [mitochondrion] + L-glutamate [cytoplasm] -> L-aspartate [cytoplasm] + L-glutamate [mitochondrion]. aspartate-glutamate transporter, encoded by G0VAM0_NAUCC.
- L-aspartate [cytoplasm] + L-glutamate [peroxisome] -> L-aspartate [peroxisome] + L-glutamate [cytoplasm]. aspartate-glutamate transporter, no gene assigned.
- L-aspartate [peroxisome] + L-glutamate [cytoplasm] -> L-aspartate [cytoplasm] + L-glutamate [peroxisome]. aspartate-glutamate transporter (reversible), no gene assigned.
- H+ [cytoplasm] + L-aspartate [cytoplasm] -> H+ [extracellular] + L-aspartate [extracellular]. L-aspartate transport (reversible), encoded by G0V721_NAUCC or G0V7K2_NAUCC or G0VJY7_NAUCC or G0VE16_NAUCC or G0V566_NAUCC or G0VAE4_NAUCC or NCAS0B08580 or G0V828_NAUCC.
- H+ [extracellular] + L-aspartate [extracellular] -> H+ [cytoplasm] + L-aspartate [cytoplasm]. L-aspartate transport, encoded by G0V721_NAUCC or G0V7K2_NAUCC or G0VJY7_NAUCC or G0VE16_NAUCC or G0V566_NAUCC or G0VAE4_NAUCC or NCAS0B08580 or G0V828_NAUCC.
- L-glutamate [cytoplasm] -> L-glutamate [mitochondrion]. L-glutamate transport, encoded by G0VAM0_NAUCC.
- L-glutamate [cytoplasm] -> L-glutamate [nucleus]. L-glutamate transport, no gene assigned.
- L-glutamate [nucleus] -> L-glutamate [cytoplasm]. L-glutamate transport (reversible), no gene assigned.
- 2-oxobutanoate + L-glutamate -> 2-oxoglutarate + 2-aminobutanoate in the cytoplasm. 2-aminobutanoate:2-oxoglutarate aminotransferase (EC 2.6.1.42), no gene assigned. NOTES: added after the Biolog update (PR #149); bigg:RE2034C;2-aminobutanoate_N Source
- 2-oxoadipic acid [mitochondrion] + 2-oxoglutarate [cytoplasm] -> 2-oxoadipic acid [cytoplasm] + 2-oxoglutarate [mitochondrion]. 2-oxoadipate and 2-oxoglutarate transport, encoded by G0VB96_NAUCC.
- 2-oxoadipic acid [cytoplasm] + 2-oxoglutarate [mitochondrion] -> 2-oxoadipic acid [mitochondrion] + 2-oxoglutarate [cytoplasm]. 2-oxoadipate and 2-oxoglutarate transport (reversible), encoded by G0VB96_NAUCC.
- 2-oxoglutarate [cytoplasm] + citrate [mitochondrion] -> 2-oxoglutarate [mitochondrion] + citrate [cytoplasm]. AKG transporter, mitochonrial, encoded by G0VC58_NAUCC.
- (S)-malate [cytoplasm] + 2-oxoglutarate [mitochondrion] -> (S)-malate [mitochondrion] + 2-oxoglutarate [cytoplasm]. oxoglutarate/malate exchange, encoded by G0VB96_NAUCC.
- 2-oxoglutarate [cytoplasm] -> 2-oxoglutarate [nucleus]. 2-oxoglutarate transport, no gene assigned.
- 2-oxoglutarate [nucleus] -> 2-oxoglutarate [cytoplasm]. 2-oxoglutarate transport (reversible), no gene assigned.
- 2-oxoglutarate [cytoplasm] -> 2-oxoglutarate [peroxisome]. AKG transporter, peroxisome, no gene assigned.
- 2-oxoglutarate [peroxisome] -> 2-oxoglutarate [cytoplasm]. AKG transporter, peroxisome (reversible), no gene assigned.
- (S)-malate [extracellular] + 2-oxoglutarate [cytoplasm] -> (S)-malate [cytoplasm] + 2-oxoglutarate [extracellular]. alpha-ketoglutarate/malate transporter, no gene assigned.
- (S)-malate [cytoplasm] + phosphate [mitochondrion] -> (S)-malate [mitochondrion] + phosphate [cytoplasm]. malate transport, encoded by G0V622_NAUCC.
- (S)-malate [cytoplasm] + citrate [peroxisome] -> (S)-malate [peroxisome] + citrate [cytoplasm]. citrate/malate antiport, no gene assigned.
- (S)-malate [peroxisome] + oxaloacetate [cytoplasm] -> (S)-malate [cytoplasm] + oxaloacetate [peroxisome]. malate/oxaloacetate shuttle, no gene assigned.
- (S)-malate [cytoplasm] + 2-oxoglutarate [extracellular] -> (S)-malate [extracellular] + 2-oxoglutarate [cytoplasm]. alpha-ketoglutarate/malate transporter (reversible), no gene assigned.
- (S)-malate [extracellular] -> (S)-malate [cytoplasm]. L-malate transport, no gene assigned.
- (S)-malate [cytoplasm] -> (S)-malate [extracellular]. L-malate transport (reversible), no gene assigned.
- (S)-malate [cytoplasm] + oxaloacetate [peroxisome] -> (S)-malate [peroxisome] + oxaloacetate [cytoplasm]. malate/oxaloacetate shuttle (reversible), no gene assigned.
- (S)-malate [peroxisome] + citrate [cytoplasm] -> (S)-malate [cytoplasm] + citrate [peroxisome]. citrate/malate antiport (reversible), no gene assigned.
- citrate [peroxisome] + isocitrate [cytoplasm] -> citrate [cytoplasm] + isocitrate [peroxisome]. citrate/isocitrate antiport (reversible), no gene assigned.
- citrate [cytoplasm] + isocitrate [peroxisome] -> citrate [peroxisome] + isocitrate [cytoplasm]. citrate/isocitrate antiport, no gene assigned.
- 2-oxoglutarate [mitochondrion] + citrate [cytoplasm] -> 2-oxoglutarate [cytoplasm] + citrate [mitochondrion]. AKG transporter, mitochonrial (reversible), encoded by G0VC58_NAUCC.
- 2-oxoglutarate + L-alanine -> L-glutamate + pyruvate in the cytoplasm. L-Alanine:2-oxoglutarate aminotransferase (EC 2.6.1.2), encoded by G0VBZ1_NAUCC or G0V9H0_NAUCC. NOTES: added after new annotation (PR #142)
- H+ [cytoplasm] + L-glutamate [cytoplasm] -> H+ [extracellular] + L-glutamate [extracellular]. L-glutamate transport (reversible), encoded by G0V721_NAUCC or G0V7K2_NAUCC or G0VJY7_NAUCC or G0VE16_NAUCC or G0V566_NAUCC or G0VAE4_NAUCC or NCAS0B08580 or G0V828_NAUCC.
- H+ [extracellular] + L-glutamate [extracellular] -> H+ [cytoplasm] + L-glutamate [cytoplasm]. L-glutamate transport, encoded by G0V721_NAUCC or G0V7K2_NAUCC or G0VJY7_NAUCC or G0VE16_NAUCC or G0V566_NAUCC or G0VAE4_NAUCC or NCAS0B08580 or G0V828_NAUCC.
- H+ + 3 H2O + L-glutamate + phosphate + pyridoxal 5'-phosphate -> D-ribulose 5-phosphate + glyceraldehyde 3-phosphate + L-glutamine in the cytoplasm. D-ribulose 5-phosphate,D-glyceraldehyde 3-phosphate pyridoxal 5-phosphate-lyase (reversible) (EC 4.3.3.6, 3.5.1.2), encoded by NCAS0H03630. NOTES: added after new annotation (PR #142)
- D-ribulose 5-phosphate + glyceraldehyde 3-phosphate + L-glutamine -> H+ + 3 H2O + L-glutamate + phosphate + pyridoxal 5'-phosphate in the cytoplasm. D-ribulose 5-phosphate,D-glyceraldehyde 3-phosphate pyridoxal 5-phosphate-lyase (EC 4.3.3.6, 3.5.1.2), encoded by NCAS0H03630. NOTES: added after new annotation (PR #142)
- L-glutamate + pyruvate -> 2-oxoglutarate + L-alanine in the cytoplasm. L-Alanine:2-oxoglutarate aminotransferase (reversible) (EC 2.6.1.2), encoded by G0VBZ1_NAUCC or G0V9H0_NAUCC. NOTES: added after new annotation (PR #142)
- 2-oxoglutarate + beta-alanine -> L-glutamate + 3-oxopropanoate in the cytoplasm. beta-alanine:2-oxoglutarate aminotransferase (EC 2.6.1.19, 2.6.1.55), no gene assigned. NOTES: metabolites observed in metabolomics data (PR #156)
- L-glutamate + 3-oxopropanoate -> 2-oxoglutarate + beta-alanine in the cytoplasm. beta-alanine:2-oxoglutarate aminotransferase (reversible) (EC 2.6.1.19, 2.6.1.55), no gene assigned. NOTES: metabolites observed in metabolomics data (PR #156)
- 2-oxoglutarate [cytoplasm] -> 2-oxoglutarate [extracellular]. 2-oxoglutarate transport (reversible), no gene assigned.
- 2-oxoglutarate [extracellular] -> 2-oxoglutarate [cytoplasm]. 2-oxoglutarate transport, no gene assigned.
- 2-oxoglutarate + L-cysteinylglycine -> H2O + N-(4-oxoglutarate)-L-cysteinylglycine in the cytoplasm. Deaminated glutathione amidase (dGSH amidase) (EC 3.5.1.-) (Nitrilase homolog 1) (reversible), encoded by G0V7T2_NAUCC. NOTES: added after new annotation (PR #142)
- H2O + N-(4-oxoglutarate)-L-cysteinylglycine -> 2-oxoglutarate + L-cysteinylglycine in the cytoplasm. Deaminated glutathione amidase (dGSH amidase) (EC 3.5.1.-) (Nitrilase homolog 1), encoded by G0V7T2_NAUCC. NOTES: added after new annotation (PR #142)
- 2-oxoglutarate + ammonium -> H2O + 2-Oxoglutaramate in the cytoplasm. Monoamide of a dicarboxylic acid amidohydrolase (reversible) (EC 3.5.1.3), encoded by G0V6X6_NAUCC or G0VII4_NAUCC. NOTES: added after new annotation (PR #142)
- H2O + 2-Oxoglutaramate -> 2-oxoglutarate + ammonium in the cytoplasm. Monoamide of a dicarboxylic acid amidohydrolase (EC 3.5.1.3), encoded by G0V6X6_NAUCC or G0VII4_NAUCC. NOTES: added after new annotation (PR #142)
- 2-oxoglutarate + 2-aminobutanoate -> 2-oxobutanoate + L-glutamate in the cytoplasm. 2-aminobutanoate:2-oxoglutarate aminotransferase (reversible) (EC 2.6.1.42), no gene assigned. NOTES: added after the Biolog update (PR #149); bigg:RE2034C;2-aminobutanoate_N Source
- 2-oxobutanoate [cytoplasm] -> 2-oxobutanoate [mitochondrion]. 2-oxobutanoate transporter, no gene assigned.
- 2-oxobutanoate [mitochondrion] -> 2-oxobutanoate [cytoplasm]. 2-oxobutanoate transporter (reversible), no gene assigned.
- 2-oxobutanoate + ammonium + H+ + succinate -> H2O + O-succinyl-L-homoserine in the cytoplasm. O-Succinyl-L-homoserine succinate-lyase (deaminating; 2-oxobutanoate-forming) (reversible) (EC 2.5.1.48), encoded by G0V6U0_NAUCC. NOTES: added after new annotation (PR #142)
- H2O + O-succinyl-L-homoserine -> 2-oxobutanoate + ammonium + H+ + succinate in the cytoplasm. O-Succinyl-L-homoserine succinate-lyase (deaminating; 2-oxobutanoate-forming) (EC 2.5.1.48), encoded by G0V6U0_NAUCC. NOTES: added after new annotation (PR #142)
- phosphate [mitochondrion] + succinate [cytoplasm] -> phosphate [cytoplasm] + succinate [mitochondrion]. succinate transport, encoded by G0V622_NAUCC.
- FAD + succinate -> pmet_r_0454_REV in the mitochondrion. fumarate reductase (reversible) (arm), encoded by NCAS0G04200 or G0V8R3_NAUCC.
- 4.2215e-07 prot_G0VHK0 [cytoplasm] + pmet_r_0454_REV [mitochondrion] -> FADH2 [mitochondrion] + fumarate [mitochondrion]. fumarate reductase (reversible) (No1), encoded by NCAS0G04200.
- fumarate [mitochondrion] + succinate [cytoplasm] -> fumarate [cytoplasm] + succinate [mitochondrion]. succinate-fumarate transport, encoded by G0VIP1_NAUCC.
- fumarate [cytoplasm] -> fumarate [extracellular]. formate transport (reversible), no gene assigned.
- fumarate [extracellular] -> fumarate [cytoplasm]. formate transport, no gene assigned.
- FADH2 + fumarate -> pmet_r_0455 in the cytoplasm. soluble fumarate reductase (arm), encoded by NCAS0G04200 or G0V8R3_NAUCC.
- 4.2215e-07 prot_G0VHK0 + pmet_r_0455 -> FAD + succinate in the cytoplasm. soluble fumarate reductase (No1), encoded by NCAS0G04200.
- succinate [cytoplasm] -> succinate [extracellular]. succinate transport (reversible), no gene assigned.
- succinate [extracellular] -> succinate [cytoplasm]. succinate transport, no gene assigned.
- L-homocysteine + succinate -> hydrogen sulfide + O-succinyl-L-homoserine in the cytoplasm. O4-succinyl-L-homoserine:hydrogen sulfide S-(3-amino-3-carboxypropyl)transferase; O-succinyl-L-homoserine succinate-lyase (adding hydrogen sulfide) (reversible) (EC 2.5.1.-, 2.5.1.48), encoded by G0V6U0_NAUCC. NOTES: added after the Biolog update (PR #149); rhea:27826;L-methionine_N Source
- hydrogen sulfide + 2 oxygen -> H+ + sulphate in the cytoplasm. Hydrogen sulfide oxidation, no gene assigned. NOTES: added after the Biolog update (PR #149); general sulfur metabolism_S Source
- sulphate [cytoplasm] -> sulphate [endoplasmic reticulum]. Putative sulfate transporter YPR003C, encoded by NCAS0B04800. NOTES: added after new annotation (PR #142)
- sulphate [endoplasmic reticulum] -> sulphate [cytoplasm]. Putative sulfate transporter YPR003C (reversible), encoded by NCAS0B04800. NOTES: added after new annotation (PR #142)
- 3.04e-05 iron(2+) + 0.00363 potassium + 0.00397 sodium + 0.02 sulphate + 0.00129 chloride + 0.00273 Mn(2+) + 0.000748 Zn(2+) + 0.000217 Ca(2+) + 0.00124254 Mg(2+) + 0.000659 Cu2(+) -> ion in the cytoplasm. ion pseudoreaction, no gene assigned. NOTES:added for BiomassUpdate (PR #174)
- 55.3 ATP + 55.3 H2O + lipid + protein + carbohydrate + RNA + DNA + cofactor + ion -> 55.3 ADP + biomass + 55.3 H+ + 55.3 phosphate in the cytoplasm. biomass pseudoreaction, no gene assigned.
- hydrogen sulfide + O-succinyl-L-homoserine -> L-homocysteine + succinate in the cytoplasm. O4-succinyl-L-homoserine:hydrogen sulfide S-(3-amino-3-carboxypropyl)transferase; O-succinyl-L-homoserine succinate-lyase (adding hydrogen sulfide) (EC 2.5.1.-, 2.5.1.48), encoded by G0V6U0_NAUCC. NOTES: added after the Biolog update (PR #149); rhea:27826;L-methionine_N Source
- FAD + succinate -> pmet_r_0455_REV in the cytoplasm. soluble fumarate reductase (reversible) (arm), encoded by NCAS0G04200 or G0V8R3_NAUCC.
- 4.2215e-07 prot_G0VHK0 + pmet_r_0455_REV -> FADH2 + fumarate in the cytoplasm. soluble fumarate reductase (reversible) (No1), encoded by NCAS0G04200.
- FMNH2 + fumarate -> pmet_r_1000 in the cytoplasm. fumarate reductase (FMN) (arm), encoded by NCAS0G04200 or G0V8R3_NAUCC.
- 4.2215e-07 prot_G0VHK0 + pmet_r_1000 -> FMN + succinate in the cytoplasm. fumarate reductase (FMN) (No1), encoded by NCAS0G04200.
- FMN + succinate -> pmet_r_1000_REV in the cytoplasm. fumarate reductase (FMN) (reversible) (arm), encoded by NCAS0G04200 or G0V8R3_NAUCC.
- 4.2215e-07 prot_G0VHK0 + pmet_r_1000_REV -> FMNH2 + fumarate in the cytoplasm. fumarate reductase (FMN) (reversible) (No1), encoded by NCAS0G04200.
- FMNH2 + oxygen + 2-hydroxyethane-1-sulfonate -> FMN + glycolaldehyde + H+ + H2O + sulphite in the cytoplasm. FMNH2-dependent alkanesulfonate monooxygenase (EC 1.14.14.5), no gene assigned. NOTES: added after the Biolog update (PR #149); rhea:29715;2-hydroxyethane-1-sulfonate_S Source
- glycolaldehyde [cytoplasm] -> glycolaldehyde [mitochondrion]. glycoaldehyde transport, no gene assigned.
- glycolaldehyde [mitochondrion] -> glycolaldehyde [cytoplasm]. glycoaldehyde transport (reversible), no gene assigned.
- glycolaldehyde [cytoplasm] -> glycolaldehyde [extracellular]. glycoaldehyde transport (reversible), no gene assigned.
- glycolaldehyde [extracellular] -> glycolaldehyde [cytoplasm]. glycoaldehyde transport, no gene assigned.
- sulphite [cytoplasm] -> sulphite [extracellular]. sulfite transport, encoded by NCAS0G02960.
- sulphite [cytoplasm] -> sulphite [mitochondrion]. sulphite transport, no gene assigned. NOTES: added after Gapfilling (PR #185); MNXR104460
- H+ + sulphite + thiocyanate -> hydrogen cyanide + thiosulfate in the mitochondrion. thiosulfate:cyanide sulfurtranserase (reversible) (EC 2.8.1.1, 2.8.1.-), encoded by G0VB80_NAUCC. NOTES: added after new annotation (PR #142)
- hydrogen cyanide + thiosulfate -> H+ + sulphite + thiocyanate in the mitochondrion. thiosulfate:cyanide sulfurtranserase (EC 2.8.1.1, 2.8.1.-), encoded by G0VB80_NAUCC. NOTES: added after new annotation (PR #142)
- sulphite [mitochondrion] -> sulphite [cytoplasm]. sulphite transport (reversible), no gene assigned. NOTES: added after Gapfilling (PR #185); MNXR104460
- thiosulfate [mitochondrion] -> thiosulfate [cytoplasm]. thiosulfate transport (reversible), no gene assigned. NOTES: added after Gapfilling (PR #185); MNXR104966
- thiosulfate [cytoplasm] -> thiosulfate [mitochondrion]. thiosulfate transport, no gene assigned. NOTES: added after Gapfilling (PR #185); MNXR104966
- 2 ferrocytochrome c [mitochondrion] + 2 thiosulfate [cytoplasm] -> 2 ferricytochrome c [mitochondrion] + tetrathionate [cytoplasm]. thiosulfate:ferricytochrome-c oxidoreductase (reversible) (EC 1.8.2.2), no gene assigned. NOTES: added after the Biolog update (PR #149); R00029;tetrathionate_S Source
- 2 ferricytochrome c [mitochondrion] + tetrathionate [cytoplasm] -> 2 ferrocytochrome c [mitochondrion] + 2 thiosulfate [cytoplasm]. thiosulfate:ferricytochrome-c oxidoreductase (EC 1.8.2.2), no gene assigned. NOTES: added after the Biolog update (PR #149); R00029;tetrathionate_S Source
- thiosulfate [cytoplasm] -> thiosulfate [extracellular]. thiosulfate transport (reversible), no gene assigned. NOTES: added after the Biolog update (PR #149); rhea:32807;thiosulfate_S Source
- thiosulfate [extracellular] -> thiosulfate [cytoplasm]. thiosulfate transport, no gene assigned. NOTES: added after the Biolog update (PR #149); rhea:32807;thiosulfate_S Source
- tetrathionate [cytoplasm] -> tetrathionate [extracellular]. etrathionate transport via diffusion (reversible), no gene assigned. NOTES: added after the Biolog update (PR #149); bigg:TETtex;tetrathionate_S Source
- tetrathionate [extracellular] -> tetrathionate [cytoplasm]. etrathionate transport via diffusion, no gene assigned. NOTES: added after the Biolog update (PR #149); bigg:TETtex;tetrathionate_S Source
- 4.2215e-07 prot_G0V8R3 + pmet_r_1000_REV -> FMNH2 + fumarate in the cytoplasm. fumarate reductase (FMN) (reversible) (No2), encoded by G0V8R3_NAUCC.
- 4.2215e-07 prot_G0V8R3 + pmet_r_1000 -> FMN + succinate in the cytoplasm. fumarate reductase (FMN) (No2), encoded by G0V8R3_NAUCC.
- 4.2215e-07 prot_G0V8R3 + pmet_r_0455_REV -> FADH2 + fumarate in the cytoplasm. soluble fumarate reductase (reversible) (No2), encoded by G0V8R3_NAUCC.
- hydrogen sulfide [cytoplasm] -> hydrogen sulfide [mitochondrion]. hydrogen sulfide transport, no gene assigned. NOTES: added after Gapfilling (PR #185); MNXR100494
- hydrogen sulfide [mitochondrion] -> hydrogen sulfide [cytoplasm]. hydrogen sulfide transport (reversible), no gene assigned. NOTES: added after Gapfilling (PR #185); MNXR100494
- 4.2215e-07 prot_G0V8R3 + pmet_r_0455 -> FAD + succinate in the cytoplasm. soluble fumarate reductase (No2), encoded by G0V8R3_NAUCC.
- FADH2 + fumarate -> pmet_r_0454 in the mitochondrion. fumarate reductase (arm), encoded by NCAS0G04200 or G0V8R3_NAUCC.
- pmet_r_0454 [mitochondrion] + 4.2215e-07 prot_G0VHK0 [cytoplasm] -> FAD [mitochondrion] + succinate [mitochondrion]. fumarate reductase (No1), encoded by NCAS0G04200.
- pmet_r_0454 [mitochondrion] + 4.2215e-07 prot_G0V8R3 [cytoplasm] -> FAD [mitochondrion] + succinate [mitochondrion]. fumarate reductase (No2), encoded by G0V8R3_NAUCC.
- fumarate + H+ + NADH -> pmet_r_4264 in the mitochondrion. succinate:NAD+ oxidoreductase (arm), encoded by NCAS0G04200 or G0V8R3_NAUCC.
- 4.2215e-07 prot_G0VHK0 [cytoplasm] + pmet_r_4264 [mitochondrion] -> NAD [mitochondrion] + succinate [mitochondrion]. succinate:NAD+ oxidoreductase (No1), encoded by NCAS0G04200.
- 4.2215e-07 prot_G0V8R3 [cytoplasm] + pmet_r_4264 [mitochondrion] -> NAD [mitochondrion] + succinate [mitochondrion]. succinate:NAD+ oxidoreductase (No2), encoded by G0V8R3_NAUCC.
- 4.2215e-07 prot_G0V8R3 [cytoplasm] + pmet_r_0454_REV [mitochondrion] -> FADH2 [mitochondrion] + fumarate [mitochondrion]. fumarate reductase (reversible) (No2), encoded by G0V8R3_NAUCC.
- 4-methylthio-2-oxobutanoate + L-glutamate -> pmet_r_0026 in the cytoplasm. 2-keto-4-methylthiobutyrate transamination (arm), encoded by G0VL14_NAUCC or G0VL14_NAUCC or G0VF72_NAUCC or G0VA76_NAUCC.
- pmet_r_0026 + 2.584e-07 prot_G0VL14 -> 2-oxoglutarate + L-methionine in the cytoplasm. 2-keto-4-methylthiobutyrate transamination (No1), encoded by G0VL14_NAUCC.
- 2-oxoglutarate + H+ + NADH -> NAD + 2-hydroxyglutarate in the cytoplasm. phosphoglycerate dehydrogenase (reversible) (EC 1.1.1.95), no gene assigned. NOTES: metabolites observed in metabolomics data (PR #156)
- NAD + 2-hydroxyglutarate -> 2-oxoglutarate + H+ + NADH in the cytoplasm. phosphoglycerate dehydrogenase (EC 1.1.1.95), no gene assigned. NOTES: metabolites observed in metabolomics data (PR #156)
- 2-hydroxyglutarate -> glyoxylate + 3 H+ + propionyl-CoA in the cytoplasm. seed:rxn00681, no gene assigned. NOTES: metabolites observed in metabolomics data (PR #156)
- glyoxylate [cytoplasm] -> glyoxylate [extracellular]. glyoxylate transport, encoded by NCAS0C03600 or G0VIF1_NAUCC or NCAS0B06480.
- glyoxylate [extracellular] -> glyoxylate [cytoplasm]. glyoxylate transport (reversible), encoded by NCAS0C03600 or G0VIF1_NAUCC or NCAS0B06480.
- glyoxylate [cytoplasm] -> glyoxylate [peroxisome]. glyoxylate transport, no gene assigned.
- glyoxylate [peroxisome] -> glyoxylate [cytoplasm]. glyoxylate transport (reversible), no gene assigned.
- glyoxylate + H2O + propionyl-CoA -> CoA + H+ + (2R,3S)-3-methylmalate in the cytoplasm. malate/beta-methylmalate synthase (EC 2.3.3.-), no gene assigned. NOTES: metabolites observed in metabolomics data (PR #156)
- NAD + (2R,3S)-3-methylmalate -> 2-oxobutanoate + CO2 + NADH in the cytoplasm. (2R,3S)-3-methylmalate:NAD+ oxidoreductase (EC 1.1.1.-, 1.1.1.85), no gene assigned. NOTES: metabolites observed in metabolomics data (PR #156)
- glyoxylate + H+ + NADH -> NAD + glycolate in the cytoplasm. Glycolate:NAD+ oxidoreductase (reversible) (EC 1.1.1.26), encoded by G0V580_NAUCC. NOTES: added after new annotation (PR #142)
- NAD + glycolate -> glyoxylate + H+ + NADH in the cytoplasm. Glycolate:NAD+ oxidoreductase (EC 1.1.1.26), encoded by G0V580_NAUCC. NOTES: added after new annotation (PR #142)
- glyoxylate + oxaloacetate -> 3-oxalomalate(3-) in the cytoplasm. 3-oxalomalate glyoxylate-lyase (oxaloacetate-forming) (reversible) (EC 4.1.3.13), no gene assigned. NOTES: added after the Biolog update (PR #149); rhea:22032;3-oxalomalate(3-)_C Source
- 3-oxalomalate(3-) -> glyoxylate + oxaloacetate in the cytoplasm. 3-oxalomalate glyoxylate-lyase (oxaloacetate-forming) (EC 4.1.3.13), no gene assigned. NOTES: added after the Biolog update (PR #149); rhea:22032;3-oxalomalate(3-)_C Source
- glyoxylate + 3 H+ + propionyl-CoA -> 2-hydroxyglutarate in the cytoplasm. seed:rxn00681 (reversible), no gene assigned. NOTES: metabolites observed in metabolomics data (PR #156)
- H+ [cytoplasm] + oxaloacetate [cytoplasm] -> H+ [mitochondrion] + oxaloacetate [mitochondrion]. oxaloacetate transport, encoded by G0V6A7_NAUCC.
- oxaloacetate [cytoplasm] -> oxaloacetate [extracellular]. oxaloacetate transport, no gene assigned.
- oxaloacetate [extracellular] -> oxaloacetate [cytoplasm]. oxaloacetate transport (reversible), no gene assigned.
- H+ + oxaloacetate -> CO2 + pyruvate in the cytoplasm. oxaloacetate carboxy-lyase (pyruvate-forming) (EC 4.1.3.17, 4.1.1.3), encoded by NCAS0I00710. NOTES: added after new annotation (PR #142)
- 2 pyruvate -> 4-hydroxy-4-methyl-2-oxoglutarate in the cytoplasm. 4-hydroxy-4-methyl-2-oxoglutarate pyruvate-lyase (pyruvate-forming) (reversible) (EC 4.1.3.17, 4.1.1.3), encoded by NCAS0I00710. NOTES: added after new annotation (PR #142)
- 4-hydroxy-4-methyl-2-oxoglutarate -> 2 pyruvate in the cytoplasm. 4-hydroxy-4-methyl-2-oxoglutarate pyruvate-lyase (pyruvate-forming) (EC 4.1.3.17, 4.1.1.3), encoded by NCAS0I00710. NOTES: added after new annotation (PR #142)
- H+ [cytoplasm] + 3-oxalomalate(3-) [cytoplasm] -> H+ [extracellular] + 3-oxalomalate(3-) [extracellular]. 3-Oxalomalate transport via proton symport (reversible), no gene assigned. NOTES: added after the Biolog update (PR #149); seed:rxn12545;3-oxalomalate(3-)_C Source
- H+ [extracellular] + 3-oxalomalate(3-) [extracellular] -> H+ [cytoplasm] + 3-oxalomalate(3-) [cytoplasm]. 3-Oxalomalate transport via proton symport, no gene assigned. NOTES: added after the Biolog update (PR #149); seed:rxn12545;3-oxalomalate(3-)_C Source
- ATP [cytoplasm] + H2O [cytoplasm] + propionyl-CoA [cytoplasm] -> ADP [mitochondrion] + H+ [mitochondrion] + phosphate [mitochondrion] + propionyl-CoA [mitochondrion]. propionyl-CoA transport, no gene assigned. NOTES: added after Gapfilling (PR #185); MNXR106312
- L-methionine [cytoplasm] -> L-methionine [vacuole]. L-methionine transport, vacuoluar, no gene assigned. NOTES: added after the Biolog update (PR #149); L-methionine_N Source
- L-methionine + L-alanine -> H2O + Met-Ala in the vacuole. Methionine aminopeptidase 2 (MAP 2) (MetAP 2) (EC 3.4.11.18) (Peptidase M) (reversible), encoded by NCAS0A14600. NOTES: added after new annotation (PR #142)
- H2O + Met-Ala -> L-methionine + L-alanine in the vacuole. Methionine aminopeptidase 2 (MAP 2) (MetAP 2) (EC 3.4.11.18) (Peptidase M), encoded by NCAS0A14600. NOTES: added after new annotation (PR #142)
- L-methionine [vacuole] -> L-methionine [cytoplasm]. L-methionine transport, vacuoluar (reversible), no gene assigned. NOTES: added after the Biolog update (PR #149); L-methionine_N Source
- H+ [cytoplasm] + L-methionine [cytoplasm] -> H+ [extracellular] + L-methionine [extracellular]. L-methionine transport (reversible), encoded by G0V721_NAUCC or G0V7K2_NAUCC or G0VKQ9_NAUCC or G0VJY7_NAUCC or G0VDM2_NAUCC or G0V566_NAUCC or G0VAE4_NAUCC or NCAS0B08580 or G0V828_NAUCC.
- H+ [extracellular] + L-methionine [extracellular] -> H+ [cytoplasm] + L-methionine [cytoplasm]. L-methionine transport, encoded by G0V721_NAUCC or G0V7K2_NAUCC or G0VKQ9_NAUCC or G0VJY7_NAUCC or G0VDM2_NAUCC or G0V566_NAUCC or G0VAE4_NAUCC or NCAS0B08580 or G0V828_NAUCC.
- acetate + L-methionine -> H2O + N(alpha)-acetyl-L-methionine in the cytoplasm. N-Acyl-Aliphatic-L-Amino Acid Amidohydrolase (reversible) (EC 3.5.1.14), no gene assigned. NOTES: added after the Biolog update (PR #149); bigg:RE2640C;N(alpha)-acetyl-L-methionine_S Source
- H2O + N(alpha)-acetyl-L-methionine -> acetate + L-methionine in the cytoplasm. N-Acyl-Aliphatic-L-Amino Acid Amidohydrolase (EC 3.5.1.14), no gene assigned. NOTES: added after the Biolog update (PR #149); bigg:RE2640C;N(alpha)-acetyl-L-methionine_S Source
- acetate [cytoplasm] -> acetate [extracellular]. acetate transport, encoded by G0V7G9_NAUCC or G0VIH1_NAUCC.
- acetate [extracellular] -> acetate [cytoplasm]. acetate transport (reversible), encoded by G0V7G9_NAUCC or G0VIH1_NAUCC.
- acetate [cytoplasm] -> acetate [nucleus]. acetate transport, no gene assigned.
- acetate [nucleus] -> acetate [cytoplasm]. acetate transport (reversible), no gene assigned.
- acetate + H+ + Hydroquinone -> H2O + 4-hydroxyphenyl acetate in the cytoplasm. Carboxylic ester hydrolases (EC 3.1.1.-, 3.1.1.2), no gene assigned. NOTES: metabolites observed in metabolomics data (PR #156)
- acetate [cytoplasm] -> acetate [endoplasmic reticulum]. acetate transport, no gene assigned. NOTES: added after Gapfilling (PR #185); MNXR95431
- acetate [endoplasmic reticulum] -> acetate [cytoplasm]. acetate transport (reversible), no gene assigned. NOTES: added after Gapfilling (PR #185); MNXR95431
- H+ [cytoplasm] + N(alpha)-acetyl-L-methionine [cytoplasm] -> H+ [extracellular] + N(alpha)-acetyl-L-methionine [extracellular]. N-Acetylmethionine transport via proton symport (reversible), no gene assigned. NOTES: added after the Biolog update (PR #149); seed:rxn12570;N(alpha)-acetyl-L-methionine_S Source
- H+ [extracellular] + N(alpha)-acetyl-L-methionine [extracellular] -> H+ [cytoplasm] + N(alpha)-acetyl-L-methionine [cytoplasm]. N-Acetylmethionine transport via proton symport, no gene assigned. NOTES: added after the Biolog update (PR #149); seed:rxn12570;N(alpha)-acetyl-L-methionine_S Source
- L-alanine + L-glycine -> H2O + Ala-Gly in the vacuole. Vacuolar aminopeptidase 1 (EC 3.4.11.22) (Aminopeptidase yscI) (Leucine aminopeptidase IV) (LAPIV) (Lysosomal aminopeptidase III) (Polypeptidase) (Vacuolar aminopeptidase I) (reversible), encoded by G0V6N6_NAUCC. NOTES: added after new annotation (PR #142)
- H2O + Ala-Gly -> L-alanine + L-glycine in the vacuole. Vacuolar aminopeptidase 1 (EC 3.4.11.22) (Aminopeptidase yscI) (Leucine aminopeptidase IV) (LAPIV) (Lysosomal aminopeptidase III) (Polypeptidase) (Vacuolar aminopeptidase I), encoded by G0V6N6_NAUCC. NOTES: added after new annotation (PR #142)
- L-leucine + L-alanine -> H2O + Ala-Leu in the vacuole. Vacuolar aminopeptidase 1 (EC 3.4.11.22) (Aminopeptidase yscI) (Leucine aminopeptidase IV) (LAPIV) (Lysosomal aminopeptidase III) (Polypeptidase) (Vacuolar aminopeptidase I) (reversible), encoded by G0V6N6_NAUCC. NOTES: added after new annotation (PR #142)
- H2O + Ala-Leu -> L-leucine + L-alanine in the vacuole. Vacuolar aminopeptidase 1 (EC 3.4.11.22) (Aminopeptidase yscI) (Leucine aminopeptidase IV) (LAPIV) (Lysosomal aminopeptidase III) (Polypeptidase) (Vacuolar aminopeptidase I), encoded by G0V6N6_NAUCC. NOTES: added after new annotation (PR #142)
- H+ [vacuole] + L-alanine [vacuole] -> H+ [cytoplasm] + L-alanine [cytoplasm]. L-alanine transport in via proton symport (reversible), no gene assigned. NOTES: added after the Biolog update (PR #149); rhea:29443;L-alanine_N Source
- L-alanine + pimeloyl-CoA -> 8-amino-7-oxononanoate + CO2 + CoA + 4 H+ in the cytoplasm. 8-amino-7-oxononanoate synthase, no gene assigned.
- H+ [cytoplasm] + L-alanine [cytoplasm] -> H+ [vacuole] + L-alanine [vacuole]. L-alanine transport in via proton symport, no gene assigned. NOTES: added after the Biolog update (PR #149); rhea:29443;L-alanine_N Source
- H+ [cytoplasm] + L-alanine [cytoplasm] -> H+ [extracellular] + L-alanine [extracellular]. L-alanine transport (reversible), encoded by G0V721_NAUCC or G0V7K2_NAUCC or G0VFM9_NAUCC or G0VJY7_NAUCC or G0VE16_NAUCC or G0V566_NAUCC or G0VAE4_NAUCC or NCAS0B08580 or G0V828_NAUCC.
- H+ [extracellular] + L-alanine [extracellular] -> H+ [cytoplasm] + L-alanine [cytoplasm]. L-alanine transport, encoded by G0V721_NAUCC or G0V7K2_NAUCC or G0VFM9_NAUCC or G0VJY7_NAUCC or G0VE16_NAUCC or G0V566_NAUCC or G0VAE4_NAUCC or NCAS0B08580 or G0V828_NAUCC.
- H+ [vacuole] + Ala-Leu [vacuole] -> H+ [cytoplasm] + Ala-Leu [cytoplasm]. Ala-Leu transport via proton symport (cytosol to vacuole) (reversible), no gene assigned. NOTES: added after the Biolog update (PR #149); Ala-Leu_N Source
- H+ [cytoplasm] + Ala-Leu [cytoplasm] -> H+ [vacuole] + Ala-Leu [vacuole]. Ala-Leu transport via proton symport (cytosol to vacuole), no gene assigned. NOTES: added after the Biolog update (PR #149); Ala-Leu_N Source
- H+ [cytoplasm] + Ala-Leu [cytoplasm] -> H+ [extracellular] + Ala-Leu [extracellular]. Ala-Leu transport via proton symport (extracellular to cytosol) (reversible), encoded by G0VHB5_NAUCC or G0V5Z0_NAUCC. NOTES: added after the Biolog update (PR #149); Ala-Leu_N Source
- H+ [extracellular] + Ala-Leu [extracellular] -> H+ [cytoplasm] + Ala-Leu [cytoplasm]. Ala-Leu transport via proton symport (extracellular to cytosol), encoded by G0VHB5_NAUCC or G0V5Z0_NAUCC. NOTES: added after the Biolog update (PR #149); Ala-Leu_N Source
- H+ [vacuole] + L-glycine [vacuole] -> H+ [cytoplasm] + L-glycine [cytoplasm]. Glycine transport (vacuole) (reversible), no gene assigned. NOTES: added after the Biolog update (PR #149); rhea:28899;L-glycine_N Source
- L-glycine [cytoplasm] -> L-glycine [mitochondrion]. glycine transport, encoded by G0V866_NAUCC or G0VJV2_NAUCC.
- L-glycine [mitochondrion] -> L-glycine [cytoplasm]. glycine transport (reversible), encoded by G0V866_NAUCC or G0VJV2_NAUCC.
- H+ + L-cysteine + L-glycine + O-acetyl-L-homoserine + ribose-5-phosphate -> 4-methyl-5-(2-phosphonooxyethyl)thiazole + acetate + ammonium + CO2 + gamma-aminobutyrate + 3 H2O + pyruvate in the cytoplasm. thiazole phosphate synthesis (ribose 5-phosphate), no gene assigned.
- D-xylulose 5-phosphate + H+ + L-cysteine + L-glycine + O-acetyl-L-homoserine -> 4-methyl-5-(2-phosphonooxyethyl)thiazole + acetate + ammonium + CO2 + gamma-aminobutyrate + 3 H2O + pyruvate in the cytoplasm. thiazole phosphate synthesis (xylulose 5-phosphate), no gene assigned.
- L-glycine + NAD + Sulfur donor -> 3 H2O + nicotinamide + ADP-5-ethyl-4-methylthiazole-2-carboxylate in the cytoplasm. Thiamine thiazole synthase (Thiazole biosynthetic enzyme), encoded by NCAS0D01760. NOTES: added after new annotation (PR #142)
- nicotinamide [cytoplasm] -> nicotinamide [nucleus]. nicotinamide diffusion, no gene assigned.
- nicotinamide [nucleus] -> nicotinamide [cytoplasm]. nicotinamide diffusion (reversible), no gene assigned.
- 3 H2O + nicotinamide + ADP-5-ethyl-4-methylthiazole-2-carboxylate -> L-glycine + NAD + Sulfur donor in the cytoplasm. Thiamine thiazole synthase (Thiazole biosynthetic enzyme) (reversible), encoded by NCAS0D01760. NOTES: added after new annotation (PR #142)
- H+ [cytoplasm] + L-glycine [cytoplasm] -> H+ [vacuole] + L-glycine [vacuole]. Glycine transport (vacuole), no gene assigned. NOTES: added after the Biolog update (PR #149); rhea:28899;L-glycine_N Source
- H2O + L-glycine + oxygen -> ammonium + glyoxylate + hydrogen peroxide in the cytoplasm. glycine:oxygen oxidoreductase (deaminating);Aminoacetic acid:oxygen oxidoreductase (deaminating) (EC 1.4.3.19, 1.4.3.3), encoded by NCAS0J00530.
- H+ [cytoplasm] + L-glycine [cytoplasm] -> H+ [extracellular] + L-glycine [extracellular]. glycine transport (reversible), encoded by G0V721_NAUCC or G0V7K2_NAUCC or G0VFM9_NAUCC or G0VJY7_NAUCC or G0VE16_NAUCC or G0V566_NAUCC or G0VAE4_NAUCC or NCAS0B08580 or G0V828_NAUCC.
- H+ [extracellular] + L-glycine [extracellular] -> H+ [cytoplasm] + L-glycine [cytoplasm]. glycine transport, encoded by G0V721_NAUCC or G0V7K2_NAUCC or G0VFM9_NAUCC or G0VJY7_NAUCC or G0VE16_NAUCC or G0V566_NAUCC or G0VAE4_NAUCC or NCAS0B08580 or G0V828_NAUCC.
- L-cysteine + L-glycine -> H2O + L-cysteinylglycine in the cytoplasm. L-cysteinylglycine dipeptidase (reversible) (EC 3.4.13.-), encoded by G0VHA3_NAUCC. NOTES: added after new annotation (PR #142)
- H2O + L-cysteinylglycine -> L-cysteine + L-glycine in the cytoplasm. L-cysteinylglycine dipeptidase (EC 3.4.13.-), encoded by G0VHA3_NAUCC. NOTES: added after new annotation (PR #142)